L-leucine biosynthesis in Peribacillus asahii

Class: Amino-acid biosynthesis. Proteins placed by automatic annotation (unreviewed entries).

Sub-pathway: L-leucine from 3-methyl-2-oxobutanoate
Step 1 of 4: 2-isopropylmalate synthase (EC 2.3.3.13). Genes: leuA (D1953_20480, A0A398AV79), leuA (D1953_08575, A0A398BFK1), leuA (D1953_03750, A0A398BL49)
  3-methyl-2-oxobutanoate + acetyl-CoA + H2O = (2S)-2-isopropylmalate + CoA + H(+) [RHEA:21524]
Step 2 of 4: 3-isopropylmalate dehydratase (EC 4.2.1.33). Genes: leuC (D1953_08565, A0A398BA08), leuD (D1953_08560, A0A398BFP1)
  (2R,3S)-3-isopropylmalate = (2S)-2-isopropylmalate [RHEA:32287]
Step 3 of 4: 3-isopropylmalate dehydrogenase (EC 1.1.1.85). Genes: leuB (D1953_08570, A0A398B8R6)
  (2R,3S)-3-isopropylmalate + NAD(+) = 4-methyl-2-oxopentanoate + CO2 + NADH [RHEA:32271]
Step 4 of 4: branched-chain-amino-acid transaminase (EC 2.6.1.42). Genes: D1953_14055 (A0A398B688)
  L-leucine + 2-oxoglutarate = 4-methyl-2-oxopentanoate + L-glutamate [RHEA:18321]
  L-isoleucine + 2-oxoglutarate = (S)-3-methyl-2-oxopentanoate + L-glutamate [RHEA:24801]
  L-valine + 2-oxoglutarate = 3-methyl-2-oxobutanoate + L-glutamate [RHEA:24813]
